D-tagatose 6-phosphate degradation in Thermobaculum terrenum ATCC BAA-798

Class: Carbohydrate metabolism. Proteins placed by automatic annotation (unreviewed entries).

Sub-pathway: D-glyceraldehyde 3-phosphate and glycerone phosphate from D-tagatose 6-phosphate
Step 2 of 2: tagatose-bisphosphate aldolase (EC 4.1.2.40). Genes: Tter_1238 (D1CBI1)
  D-tagatofuranose 1,6-bisphosphate = D-glyceraldehyde 3-phosphate + dihydroxyacetone phosphate [RHEA:22948]
